EMBL GEMs Neptunomonas japonica DSM 18939: PHAs Metabolism
Organism: Neptunomonas japonica DSM 18939
24 reactions and 2 genes.
The model file names no subsystems; reactions are grouped by the subsystem or pathway that their identifiers have in BiGG, VMH, KEGG or MetaCyc, so a group may be only a fragment of its pathway.

- (R)-3-Hydroxydecanoyl-[acyl-carrier protein] + CoA <=> Acyl carrier protein + (R)-Hydroxydecanoyl-CoA in the cytosol. 3 Hydroxyacyl ACPCoA Transacylase, no gene assigned.
- (R)-3-Hydroxydodecanoyl-[acyl-carrier protein] + CoA <=> Acyl carrier protein + (R)-3-Hydroxydodecanoyl-CoA in the cytosol. 3 Hydroxyacyl ACPCoA Transacylase, no gene assigned.
- (R)-3-Hydroxytetradecanoyl-[acyl-carrier protein] + CoA <=> Acyl carrier protein + (R)-3-hydroxytetradecanoyl-coa in the cytosol. 3 Hydroxyacyl ACPCoA Transacylase, no gene assigned.
- (R)-3-Hydroxyhexanoyl-[acyl-carrier protein] + CoA <=> Acyl carrier protein + (R)-Hydroxyhexanoyl-CoA in the cytosol. 3 Hydroxyacyl ACPCoA Transacylase, no gene assigned.
- (R)-3-Hydroxyoctanoyl-[acyl-carrier protein] + CoA <=> Acyl carrier protein + (R)-Hydroxyoctanoyl-CoA in the cytosol. 3 Hydroxyacyl ACPCoA Transacylase, no gene assigned.
- (R)-Hydroxyoctanoyl-CoA + Medium-chain length Polyhydroxyalkanoate growing. => CoA + C8:0-Medium-chain length Polyhydroxyalkanoate. in the cytosol. PHAPC80, encoded by WP_028470439.1.
- CoA + C8:0-Medium-chain length Polyhydroxyalkanoate. => (R)-Hydroxyoctanoyl-CoA + Medium-chain length Polyhydroxyalkanoate growing. in the cytosol. DPHAPC80, no gene assigned.
- 3-Oxooctanoyl-CoA + H+ + NADPH <=> NADP+ + (R)-Hydroxyoctanoyl-CoA in the cytosol. 3R  3 Hydroxyacyl CoANADP oxidoreductase (EC 1.1.1.36), encoded by WP_028470079.1.
- (R)-Hydroxydecanoyl-CoA + Medium-chain length Polyhydroxyalkanoate growing. => CoA + C10:0-Medium-chain length Polyhydroxyalkanoate. in the cytosol. PHAPC100, encoded by WP_028470439.1.
- CoA + C10:0-Medium-chain length Polyhydroxyalkanoate. => (R)-Hydroxydecanoyl-CoA + Medium-chain length Polyhydroxyalkanoate growing. in the cytosol. DPHAPC100, no gene assigned.
- 3-Oxodecanoyl-CoA + H+ + NADPH <=> NADP+ + (R)-Hydroxydecanoyl-CoA in the cytosol. 3R  3 Hydroxyacyl CoANADP oxidoreductase (EC 1.1.1.36), encoded by WP_028470079.1.
- (R)-3-Hydroxydodecanoyl-CoA + Medium-chain length Polyhydroxyalkanoate growing. => CoA + C12:0-Medium-chain length Polyhydroxyalkanoate. in the cytosol. PHAPC120, encoded by WP_028470439.1.
- CoA + C12:0-Medium-chain length Polyhydroxyalkanoate. => (R)-3-Hydroxydodecanoyl-CoA + Medium-chain length Polyhydroxyalkanoate growing. in the cytosol. DPHAPC120, no gene assigned.
- 3-Oxododecanoyl-CoA + H+ + NADPH <=> NADP+ + (R)-3-Hydroxydodecanoyl-CoA in the cytosol. R  Hydroxyacyl CoANADP oxidoreductase, encoded by WP_028470079.1.
- (R)-Hydroxydodecanoyl-5-en-CoA + Medium-chain length Polyhydroxyalkanoate growing. => CoA + C12:1-Medium-chain length Polyhydroxyalkanoate. in the cytosol. PHAPC121, encoded by WP_028470439.1.
- CoA + C12:1-Medium-chain length Polyhydroxyalkanoate. => (R)-Hydroxydodecanoyl-5-en-CoA + Medium-chain length Polyhydroxyalkanoate growing. in the cytosol. DPHAPC121, no gene assigned.
- (R)-3-hydroxytetradecanoyl-coa + Medium-chain length Polyhydroxyalkanoate growing. => CoA + C14:0-Medium-chain length Polyhydroxyalkanoate. in the cytosol. PHAPC140, encoded by WP_028470439.1.
- CoA + C14:0-Medium-chain length Polyhydroxyalkanoate. => (R)-3-hydroxytetradecanoyl-coa + Medium-chain length Polyhydroxyalkanoate growing. in the cytosol. DPHAPC140, no gene assigned.
- 3-Oxotetradecanoyl-CoA + H+ + NADPH <=> NADP+ + (R)-3-hydroxytetradecanoyl-coa in the cytosol. 3R  3 Hydroxyacyl CoANADP oxidoreductase (EC 1.1.1.36), encoded by WP_028470079.1.
- (R)-3-hydroxy-cis-myristol-7-eoyl-CoA + Medium-chain length Polyhydroxyalkanoate growing. => CoA + C14:1-Medium-chain length Polyhydroxyalkanoate. in the cytosol. PHAPC141, encoded by WP_028470439.1.
- CoA + C14:1-Medium-chain length Polyhydroxyalkanoate. => (R)-3-hydroxy-cis-myristol-7-eoyl-CoA + Medium-chain length Polyhydroxyalkanoate growing. in the cytosol. DPHAPC141, no gene assigned.
- (R)-Hydroxyhexanoyl-CoA + Medium-chain length Polyhydroxyalkanoate growing. => CoA + C6:0-Medium-chain length Polyhydroxyalkanoate in the cytosol. PHAPC60, encoded by WP_028470439.1.
- CoA + C6:0-Medium-chain length Polyhydroxyalkanoate => (R)-Hydroxyhexanoyl-CoA + Medium-chain length Polyhydroxyalkanoate growing. in the cytosol. DPHAPC60, no gene assigned.
- 3-Oxohexanoyl-CoA + H+ + NADPH <=> NADP+ + (R)-Hydroxyhexanoyl-CoA in the cytosol. 3R  3 Hydroxyacyl CoANADP oxidoreductase (EC 1.1.1.36), encoded by WP_028470079.1.